AGORA2 Bacteroides uniformis ERR2230106: Vitamin B6 metabolism
Organism: Bacteroides uniformis ERR2230106
13 reactions and 8 genes.

1. Erythrose 4-phosphate dehydrogenase (E4PD), EC 1.2.1.72
   D-Erythrose 4-phosphate + Water + Nicotinamide adenine dinucleotide ⇌ 4-Phospho-D-erythronate + 2 proton + Nicotinamide adenine dinucleotide - reduced  (cytosol)
   Genes: ERR2230106.contigs.RAST.CDS.2800

2. Erythronate 4-phosphate (4per) dehydrogenase (PERD), EC 1.1.1.290
   4-Phospho-D-erythronate + Nicotinamide adenine dinucleotide ⇌ proton + Nicotinamide adenine dinucleotide - reduced + 2-Oxo-3-hydroxy-4-phosphobutanoate  (cytosol)
   Genes: ERR2230106.contigs.RAST.CDS.3722

3. O-Phospho-4-hydroxy-L-threonine:2-oxoglutarate aminotransferase (OHPBAT), EC 2.6.1.52
   L-glutamate + 2-Oxo-3-hydroxy-4-phosphobutanoate ⇌ 2-Oxoglutarate + O-Phospho-4-hydroxy-L-threonine  (cytosol)
   Genes: ERR2230106.contigs.RAST.CDS.2392

4. 4-Hydroxy-L-threonine synthase (4HTHRS), EC 4.2.3.1
   Water + O-Phospho-4-hydroxy-L-threonine → 4-Hydroxy-L-threonine + hydrogenphosphate  (cytosol)
   Genes: ERR2230106.contigs.RAST.CDS.2953

5. NAD-dependent threonine 4-phosphate dehydrogenase (PHTHRDH), EC 1.1.1.262
   Nicotinamide adenine dinucleotide + O-Phospho-4-hydroxy-L-threonine ⇌ 2-Amino-3-oxo-4-phosphonooxybutyrate + proton + Nicotinamide adenine dinucleotide - reduced  (cytosol)
   Genes: ERR2230106.contigs.RAST.CDS.3288

6. pyridoxine 5-phosphate synthase (PDX5PSYN), EC 2.6.99.2
   3-Amino-2-oxopropyl phosphate + 1-deoxy-D-xylulose 5-phosphate → 2 Water + proton + Pyridoxine 5-phosphate + hydrogenphosphate  (cytosol)
   Genes: ERR2230106.contigs.RAST.CDS.882

7. Pyridoxine 5-Phosphate Oxidase (PDX5PO), EC 1.4.3.5
   O2 + Pyridoxine 5-phosphate → Hydrogen peroxide + Pyridoxal 5-phosphate  (cytosol)
   Genes: ERR2230106.contigs.RAST.CDS.2419

8. pyridoxine 5-phosphate oxidase (anaerboic (PDX5PO2), EC 1.4.3.5
   Nicotinamide adenine dinucleotide + Pyridoxine 5-phosphate → proton + Nicotinamide adenine dinucleotide - reduced + Pyridoxal 5-phosphate  (cytosol)

9. Pyridoxine biosynthesis glutamine amidotransferase (PLPS), EC 2.4.2.-
   Glyceraldehyde 3-phosphate + L-glutamine + D-ribulose 5-phosphate(2-) → L-glutamate + 3 Water + proton + hydrogenphosphate + Pyridoxal 5-phosphate  (cytosol)

10. Pyridoxamine Kinase (PYDAMK), EC 2.7.1.35
   ATP + Pyridoxamine → ADP + proton + Pyridoxamine 5-phosphate  (cytosol)
   Genes: ERR2230106.contigs.RAST.CDS.2511

11. Pyridoxamine 5-Phosphate Oxidase (PYAM5POr), EC 1.4.3.5
   Water + O2 + Pyridoxamine 5-phosphate → Hydrogen peroxide + Ammonium + Pyridoxal 5-phosphate  (cytosol)
   Genes: ERR2230106.contigs.RAST.CDS.2419

12. Pyridoxal Kinase (PYDXK), EC 2.7.1.35
   ATP + Pyridoxal → ADP + proton + Pyridoxal 5-phosphate  (cytosol)
   Genes: ERR2230106.contigs.RAST.CDS.2511

13. Pyridoxine Kinase (PYDXNK), EC 2.7.1.35
   ATP + Pyridoxine → ADP + proton + Pyridoxine 5-phosphate  (cytosol)
   Genes: ERR2230106.contigs.RAST.CDS.2511